Organism: Bifidobacterium actinocoloniiforme DSM 22766. Proteins placed by automatic annotation (unreviewed entries).

Sub-pathway: XMP from xanthine
Step 1 of 1: xanthine phosphoribosyltransferase (EC 2.4.2.22). Genes: xpt (BACT_0617, A0A086Z066)
  XMP + diphosphate = xanthine + 5-phospho-alpha-D-ribose 1-diphosphate [RHEA:10800]

Pathway: XMP biosynthesis via salvage pathway (purine metabolism) in Bifidobacterium actinocoloniiforme DSM 22766.
